Target: Snrpel1
Organism: Rattus norvegicus (translated from human by orthology)
Identifier: D3ZSP1

Regulation collected from pathway and interaction resources:
- Hras (GTPase HRas) activates Snrpel1 [BioGRID, HINT, Wang; PMID 8617731, 9154803]
- Signalling regulators without a cited paper, each activates Snrpel1: A0A8I5XWH8, A0A8I6A9Y1, A6J0D1, A6J711, A6K571, Aaas, Nup188, Nup205, Nup210, Nup214, Nup35, Nup43, Nup50, Nup85, Nup88, Nup93, Nup98, Seh1l, Srsf2, Tpr, U2af1 [Wang]
- A0A0G2JSI8 regulates transcription of Snrpel1 [HTRIdb; PMID 20610535]
- Binding partners, no direction known: A0A8I5ZR44 [HINT, Lit-BM-17, Wang; PMID 21816274, 23333303, 33961781, 35271311, 9417867, 18984161]; A0A8I6A168 [HINT, HPRD, HuRI, IntAct, SPIKE; PMID 33961781, 34133714, 15231747, 32296183, 16189514]; A0A8I6A3U2 [HINT, Wang; PMID 33961781, 35271311]; A6H9R3 [DIP, HINT, HPRD, IntAct, SPIKE; PMID 15939020, 11748230, 33961781, 16189514]; A6IBA3 [HINT, HPRD, SPIKE; PMID 33961781, 15231747, 16189514]; A6IFZ1 [HINT, HPRD, HuRI, IntAct, Lit-BM-17, SPIKE, Wang; PMID 11226169, 18984161, 19325628, 21113136, 21516107, 21816274, 23333303, 25555158, 26912367, 28076346, 28502770, 28781166, 29301961, 29360106, 29361316, 30315277, 30705154, 30728453, 30975767, 31799625, 32029631, 32494006, 33007253, 33243851, 33446560, 33509932, 33961781, 34133714, 35271311, 35705093, 36797247, 36867703, 37165190, 38196034, 38467876, 38467877, 38484052, 38658629, 38778104, 9417867, 22365833, 32296183]; A6JKJ9 [HINT, HPRD, Wang; PMID 21516107, 25555158, 28502770, 29301961, 30705154, 30975767, 32029631, 33446560, 33961781, 35705093, 38196034, 38778104, 9417867]; A6KA13 [HINT, HPRD, SPIKE; PMID 33961781, 15231747, 16189514]; B2RZ74 [HINT, Wang; PMID 25555158, 26828962, 30975767, 33446560, 33961781, 38196034, 38778104]; Ddx20 [HINT, HPRD, SPIKE; PMID 10601333, 33961781, 16189514]; Gemin2 [HINT, Lit-BM-17; PMID 18984161, 21816274, 31799625, 33961781]; Gemin5 [HINT, HPRD, IntAct, SPIKE; PMID 11714716, 33961781, 17145710]; Gemin7 [HINT, HPRD; PMID 12065586, 33961781]; Gemin7l1 [HINT, HPRD; PMID 12065586, 33961781]; Lsm2 [HINT, HPRD, IntAct, Lit-BM-17, SPIKE; PMID 33961781, 14667819, 15231747, 16189514]; Lsm5 [HINT, HPRD, HuRI, IntAct, SPIKE; PMID 33961781, 34133714, 15231747, 32296183, 16189514]; Lsm5 [HINT, HPRD, HuRI, IntAct, SPIKE; PMID 33961781, 34133714, 15231747, 32296183, 16189514]; Sf3a2 [IntAct, SPIKE; PMID 17332742]; Smn1 [HINT, HPRD, SPIKE; PMID 10556282, 21816274, 33961781, 9323129]; Snrpa [HINT, Wang; PMID 33961781, 35271311]; Snrpb [HINT, Wang; PMID 19325628, 33961781, 35271311]; Snrpb2 [HINT, Wang; PMID 33961781, 35271311]; Snrpc [HINT, Wang; PMID 33961781, 35271311]; Snrpd2l [HINT, Lit-BM-17, Wang; PMID 21816274, 23333303, 33961781, 35271311, 9417867, 18984161]; Snrpel1 [HINT, HPRD; PMID 21516107, 23333303, 25555158, 9417867]; Snrpg [HINT, HPRD, HuRI, IntAct, Lit-BM-17, SPIKE, Wang; PMID 11226169, 18984161, 19325628, 21113136, 21516107, 21816274, 23333303, 25555158, 26912367, 28076346, 28502770, 28781166, 29301961, 29360106, 29361316, 30315277, 30705154, 30728453, 30975767, 31799625, 32029631, 32494006, 33007253, 33243851, 33446560, 33509932, 33961781, 35705093, 36797247, 36867703, 37165190, 38196034, 38467876, 38467877, 38484052, 38658629, 38778104, 9417867, 30021884, 32296183, 16189514]; Snrpg [HINT, HPRD, HuRI, IntAct, Lit-BM-17, SPIKE, Wang; PMID 11226169, 18984161, 19325628, 21113136, 21516107, 21816274, 23333303, 25555158, 26912367, 28076346, 28502770, 28781166, 29301961, 29360106, 29361316, 30315277, 30705154, 30728453, 30975767, 31799625, 32029631, 32494006, 33007253, 33243851, 33446560, 33509932, 33961781, 35705093, 36797247, 36867703, 37165190, 38196034, 38467876, 38467877, 38484052, 38658629, 38778104, 9417867, 30021884, 32296183, 16189514]; Snrpg-ps8 [HINT, HPRD, HuRI, IntAct, Lit-BM-17, SPIKE, Wang; PMID 11226169, 18984161, 19325628, 21113136, 21516107, 21816274, 23333303, 25555158, 26912367, 28076346, 28502770, 28781166, 29301961, 29360106, 29361316, 30315277, 30705154, 30728453, 30975767, 31799625, 32029631, 32494006, 33007253, 33243851, 33446560, 33509932, 33961781, 35705093, 36797247, 36867703, 37165190, 38196034, 38467876, 38467877, 38484052, 38658629, 38778104, 9417867, 30021884, 32296183, 16189514]; Strap [HPRD, SPIKE; PMID 15848170]